Protein lipoylation via endogenous pathway in Aspergillus sclerotioniger CBS 115572

Class: Protein modification. Proteins placed by automatic annotation (unreviewed entries).

Sub-pathway: protein N(6)-(lipoyl)lysine from octanoyl-[acyl-carrier-protein]
Step 1 of 2: lipoyl(octanoyl) transferase (EC 2.3.1.181). Genes: BO94DRAFT_588055 (A0A317W0P5)
  octanoyl-[ACP] + L-lysyl-[protein] = N(6)-octanoyl-L-lysyl-[protein] + holo-[ACP] + H(+) [RHEA:17665]
Step 2 of 2: lipoyl synthase (EC 2.8.1.8). Genes: BO94DRAFT_537481 (A0A317W0D0)
  [[Fe-S] cluster scaffold protein carrying a second [4Fe-4S](2+) cluster] + N(6)-octanoyl-L-lysyl-[protein] + 2 oxidized [2Fe-2S]-[ferredoxin] + 2 S-adenosyl-L-methionine + 4 H(+) = [[Fe-S] cluster scaffold protein] + N(6)-[(R)-dihydrolipoyl]-L-lysyl-[protein] + 4 Fe(3+) + 2 hydrogen sulfide + 2 5'-deoxyadenosine + 2 L-methionine + 2 reduced [2Fe-2S]-[ferredoxin] [RHEA:16585]
